Cell division > plastid division > thylakoid organisation > thylakoid biogenesis factor (CPSFL1)
Marchantia polymorpha, MapMan bin assignment (MapMan store resource 538)

Identifier: 13.5.3.6
Parent bin: Cell division > plastid division > thylakoid organisation

Genes assigned to this bin (1):
- mapoly0098s0038
